Urea degradation in Limimaricola pyoseonensis

Class: Nitrogen metabolism. Proteins placed by automatic annotation (unreviewed entries).

Sub-pathway: CO(2) and NH(3) from urea (urease route)
Step 1 of 1: urease (EC 3.5.1.5). Genes: ureA (SAMN04488567_0280, A0A1G7KRQ8), ureC (SAMN04488567_0284, A0A1G7KSI6), ureB (SAMN04488567_0282, A0A1G7KSY7)
  urea + 2 H2O + H(+) = hydrogencarbonate + 2 NH4(+) [RHEA:20557]
